Pathway: Polyketide sugar unit biosynthesis - Phaeobacter gallaeciensis DSM 26640
KEGG pathway pgd00523
Organism: Phaeobacter gallaeciensis DSM 26640 (Prokaryotes > Bacteria > Alphaproteobacteria > Phaeobacter)
Derived from the reference map by orthology, which does not show that the pathway is active here.
Class: Metabolism > Metabolism of terpenoids and polyketides

## dTDP-L-Rha biosynthesis, Glc-1P => dTDP-L-Rha (module M00793, complete in this genome)
1) D-Glucose 1-phosphate => dTDP-glucose. dTTP + D-Glucose 1-phosphate <=> Diphosphate + dTDP-glucose (R02328, EC 2.7.7.24). Catalysed by glucose-1-phosphate thymidylyltransferase: Gal_04392.
2) dTDP-glucose => dTDP-4-oxo-6-deoxy-D-glucose. dTDP-glucose <=> dTDP-4-oxo-6-deoxy-D-glucose + H2O (R06513, EC 4.2.1.46). Catalysed by dTDP-glucose 4,6-dehydratase: Gal_04390.
3) dTDP-4-oxo-6-deoxy-D-glucose <=> dTDP-4-dehydro-beta-L-rhamnose (R06514, EC 5.1.3.13). Catalysed by dTDP-4-dehydrorhamnose 3,5-epimerase: Gal_04389.
4) dTDP-4-dehydro-beta-L-rhamnose => dTDP-L-rhamnose. dTDP-L-rhamnose + NADP+ <=> dTDP-4-dehydro-beta-L-rhamnose + NADPH + H+ (R02777, EC 1.1.1.133). Catalysed by dTDP-4-dehydrorhamnose reductase: Gal_04391.

## Compounds on the reference map, across all species
D-Glucose 1-phosphate; dTDP-4-dehydro-beta-L-rhamnose; dTDP-glucose; dTDP-6-deoxy-beta-L-talose; dTDP-L-rhamnose; dTDP-4-amino-4,6-dideoxy-D-glucose; dTDP-D-glucuronate; dTDP-3,4-dioxo-2,6-dideoxy-D-glucose; dTDP-D-fucose; dTDP-4-dimethylamino-4,6-dideoxy-5-C-methyl-D-allose; dTDP-4-oxo-5-C-methyl-L-rhamnose; dTDP-4-amino-4,6-dideoxy-5-C-methyl-D-allose; dTDP-4-oxo-6-deoxy-D-glucose; dTDP-3-oxo-6-deoxy-D-glucose; dTDP-3-oxo-4,6-dideoxy-D-glucose; dTDP-3-amino-3,4,6-trideoxy-D-glucose; dTDP-D-desosamine; dTDP-6-deoxy-D-allose; dTDP-3-methyl-4-oxo-2,6-dideoxy-L-allose; dTDP-L-mycarose; Maltol; dTDP-L-megosamine; dTDP-L-olivose; dTDP-L-oleandrose; dTDP-4-oxo-2,6-dideoxy-D-glucose; dTDP-3-amino-3,6-dideoxy-D-glucose; dTDP-4-oxo-6-deoxy-D-allose; dTDP-4-oxo-2,6-dideoxy-L-mannose; dTDP-4-oxo-2,6-dideoxy-D-allose; dTDP-D-mycaminose; dTDP-3-amino-2,3,6-trideoxy-4-keto-D-glucose; dTDP-5-dimethyl-L-lyxose; dTDP-3-oxo-2,6-dideoxy-D-glucose; dTDP-2,6-dideoxy-D-kanosamine; dTDP-D-angolosamine; dTDP-4-oxo-2,3,6-trideoxy-D-glucose; dTDP-4-amino-2,3,4,6-tetradeoxy-D-glucose; dTDP-D-forosamine; dTDP-3-methyl-4-oxo-2,6-dideoxy-D-glucose; dTDP-3-amino-3,6-dideoxy-alpha-D-galactopyranose; dTDP-3-dimethylamino-3,6-dideoxy-alpha-D-galactopyranose; dTDP-3-dehydro-6-deoxy-alpha-D-galactopyranose; dTDP-3-acetamido-3,6-dideoxy-alpha-D-galactopyranose; dTDP-alpha-D-fucofuranose; dTDP-3-O-methyl-4-oxo-2,6-dideoxy-L-mannose; dTDP-3-N,N-dimethylamino-2,3,6-trideoxy-4-keto-D-glucose; dTDP-3-N,N-dimethylamino-4-oxo-2,3,6-trideoxy-L-allose; dTDP-4-hydroxyamino-4,6-dideoxy-alpha-D-glucose; dTDP-4-deoxy-4-thio-alpha-D-digitoxose; dTDP-3-O-methyl-beta-L-rhamnose; dTDP-4-oxo-alpha-D-xylose; dTDP-4-oxo-2-deoxy-alpha-D-pentos-2-ene; dTDP-4-oxo-2-deoxy-beta-L-xylose; dTDP-4-amino-2,4-dideoxy-beta-L-xylose; dTDP-4-methylamino-2,4-dideoxy-beta-L-xylose; dTDP-4-ethylamino-3-O-methyl-2,4-dideoxy-L-threo-pentopyranose; dTDP-3-methyl-4-oxo-alpha-D-ribopyranose; dTDP-madurosamine

## Modules complete in this genome
* dTDP-L-Rha biosynthesis, Glc-1P => dTDP-L-Rha (M00793)

## Related pathways
* Novobiocin biosynthesis; Amino sugar and nucleotide sugar metabolism; Streptomycin biosynthesis
